Organism: Megasphaera geminata F0357. Proteins placed by automatic annotation (unreviewed entries).

Sub-pathway: CDP-diacylglycerol from sn-glycerol 3-phosphate
Step 3 of 3: phosphatidate cytidylyltransferase (EC 2.7.7.41). Genes: HMPREF0080_01168 (G9YHN4)
  a 1,2-diacyl-sn-glycero-3-phosphate + CTP + H(+) = a CDP-1,2-diacyl-sn-glycerol + diphosphate [RHEA:16229]

Pathway: CDP-diacylglycerol biosynthesis (phospholipid metabolism) in Megasphaera geminata F0357.
